One subsystem of EMBL GEMs Acinetobacter gerneri DSM 14967 CIP 107464, a genome-scale metabolic model of Acinetobacter gerneri DSM 14967 CIP 107464: 7 reactions and 3 genes.
The model file names no subsystems; reactions are grouped by the subsystem or pathway that their identifiers have in BiGG, VMH, KEGG or MetaCyc, so a group may be only a fragment of its pathway.

1. 4-(2-Aminoethyl)-1,2-benzenediol:oxygen oxidoreductase(deaminating)(flavin-containing), EC 1.4.99.4
   Dopamine + H2O + O2 -> 3,4-Dihydroxyphenylacetaldehyde + Hydrogen peroxide + Ammonium  (periplasm)
   Genes: tynA [WP_035373815_1]

2. Carboxylic acid dissociation
   CO2 + H2O <-> Carbonic acid  (cytosol)
   Genes: F960_RS01985 [WP_004856767_1]

3. Nitrate reductase (Ubiquinol-8)
   Ubiquinol-8 [cytosol] + Nitrate [periplasm] -> Ubiquinone-8 [cytosol] + H2O [periplasm] + Nitrite [periplasm]

4. Nitric oxide dioxygenase, EC 1.14.12.17
   NADH + 2 Nitric oxide + 2 O2 -> H+ + NAD+ + 2 Nitrate  (cytosol)
   Genes: WP_004869572.1

5. Nitric oxide dioxygenase, EC 1.14.12.17
   NADPH + 2 Nitric oxide + 2 O2 -> H+ + NADP+ + 2 Nitrate  (cytosol)
   Genes: WP_004869572.1

6. Phenethylamine oxidase, EC 1.4.3.6
   H2O + O2 + Phenethylamine -> Hydrogen peroxide + Ammonium + Phenylacetaldehyde  (periplasm)
   Genes: tynA [WP_035373815_1]

7. Tyramine:oxygen oxidoreductase(deaminating)(flavin-containing) (periplasm), EC 1.4.99.4
   H2O + O2 + Tyramine -> 4-Hydroxyphenylacetaldehyde + Hydrogen peroxide + Ammonium  (periplasm)
   Genes: tynA [WP_035373815_1]

Subsystem: Nitrogen metabolism